Organism: Populus trichocarpa
Source: PlantGSEA

Genes (2):
Potri.006G241100 Potri.018G038900

Set: KEGG_TRANSLATION_INITIATION_FACTOR_IF-1
translation initiation factor IF-1
